# Fructose and mannose metabolism - Acidaminococcus fermentans
KEGG pathway afn00051
Organism: Acidaminococcus fermentans (Prokaryotes > Bacteria > other Bacillota > Acidaminococcus)
Genes are placed on KEGG's reference pathway by orthology. The organism may not use every step.
Class: Metabolism > Carbohydrate metabolism

[Reactions]
- D-Mannose 6-phosphate <=> D-Mannose 1-phosphate (R01818, EC 5.4.2.8). Catalysed by phosphomannomutase: Acfer_1942.
- D-Fructose 6-phosphate => D-Fructose 1,6-bisphosphate. ATP + D-Fructose 6-phosphate <=> ADP + D-Fructose 1,6-bisphosphate (R00756, EC 2.7.1.11). Catalysed by ATP-dependent phosphofructokinase / diphosphate-dependent phosphofructokinase: Acfer_0254.
- D-Fructose 1,6-bisphosphate => D-Fructose 6-phosphate. D-Fructose 1,6-bisphosphate + H2O <=> D-Fructose 6-phosphate + Orthophosphate (R00762, EC 3.1.3.11). Catalysed by fructose-1,6-bisphosphatase II: Acfer_1621.
- D-Fructose 6-phosphate <=> D-Fructose 1,6-bisphosphate. Diphosphate + D-Fructose 6-phosphate <=> Orthophosphate + D-Fructose 1,6-bisphosphate (R00764, EC 2.7.1.90). Catalysed by ATP-dependent phosphofructokinase / diphosphate-dependent phosphofructokinase: Acfer_0254.
- D-Fructose 1,6-bisphosphate <=> D-Glyceraldehyde 3-phosphate. D-Fructose 1,6-bisphosphate <=> Glycerone phosphate + D-Glyceraldehyde 3-phosphate (R01068, EC 4.1.2.13). Catalysed by fructose-bisphosphate aldolase, class II: Acfer_0998.
- D-Fructose 1-phosphate <=> Glycerone phosphate + D-Glyceraldehyde (R02568, EC 4.1.2.13). Catalysed by fructose-bisphosphate aldolase, class II: Acfer_0998.
- D-Fructose 1-phosphate => D-Fructose 1,6-bisphosphate. ATP + D-Fructose 1-phosphate <=> ADP + D-Fructose 1,6-bisphosphate (R13203, EC 2.7.1.56). Catalysed by 1-phosphofructokinase: Acfer_1034.
- D-Fructose => D-Fructose 1-phosphate. Protein N(pi)-phospho-L-histidine + D-Fructose <=> Protein histidine + D-Fructose 1-phosphate (R03232, EC 2.7.1.202). Catalysed by fructose PTS system EIIBC or EIIC component: Acfer_1033.
- D-Allose 6-phosphate <=> D-Allulose 6-phosphate (R09030, EC 5.3.1.6). Catalysed by ribose 5-phosphate isomerase B: Acfer_0424.

[Other genes on the map]
- Acfer_0931: triosephosphate isomerase [K00927; EC 2.7.2.3]
